L-methionine biosynthesis via salvage pathway in Pseudovirgaria hyperparasitica

Class: Amino-acid biosynthesis. Proteins placed by automatic annotation (unreviewed entries).

Sub-pathway: S-methyl-5-thio-alpha-D-ribose 1-phosphate from S-methyl-5'-thioadenosine (phosphorylase route)
Step 1 of 1: S-methyl-5'-thioadenosine phosphorylase (EC 2.4.2.28). Genes: EJ05DRAFT_474189 (A0A6A6WCJ6)
  S-methyl-5'-thioadenosine + phosphate = 5-(methylsulfanyl)-alpha-D-ribose 1-phosphate + adenine [RHEA:11852]

Sub-pathway: L-methionine from S-methyl-5-thio-alpha-D-ribose 1-phosphate
Step 1 of 6: S-methyl-5-thioribose-1-phosphate isomerase (EC 5.3.1.23). Genes: MRI1 (EJ05DRAFT_475559, A0A6A6WCN5)
  5-(methylsulfanyl)-alpha-D-ribose 1-phosphate = 5-(methylsulfanyl)-D-ribulose 1-phosphate [RHEA:19989]
Step 2 of 6: methylthioribulose 1-phosphate dehydratase (EC 4.2.1.109). Genes: MDE1 (EJ05DRAFT_504410, A0A6A6VUF2)
  5-(methylsulfanyl)-D-ribulose 1-phosphate = 5-methylsulfanyl-2,3-dioxopentyl phosphate + H2O [RHEA:15549]
Step 5 of 6: acireductone dioxygenase (Fe(2+)-requiring) (EC 1.13.11.54); acireductone dioxygenase (Ni(2+)-requiring) (EC 1.13.11.53). Genes: ADI1 (EJ05DRAFT_477976, A0A6A6VZ35)
  1,2-dihydroxy-5-(methylsulfanyl)pent-1-en-3-one + O2 = 4-methylsulfanyl-2-oxobutanoate + formate + 2 H(+) [RHEA:24504]
  1,2-dihydroxy-5-(methylsulfanyl)pent-1-en-3-one + O2 = 3-(methylsulfanyl)propanoate + CO + formate + 2 H(+) [RHEA:14161]
